Phospholipid metabolism in Xylophilus ampelinus

Class: Lipid metabolism. Proteins placed by automatic annotation (unreviewed entries).

Member: acyl phosphate:glycerol-3-phosphate acyltransferase (EC 2.3.1.275). Genes: plsY (DFQ15_11042, A0A318SHB7)
  an acyl phosphate + sn-glycerol 3-phosphate = a 1-acyl-sn-glycero-3-phosphate + phosphate [RHEA:34075]
Member: phosphate acyltransferase (EC 2.3.1.274). Genes: plsX (DFQ15_103183, A0A318SJW0)
  a fatty acyl-[ACP] + phosphate = an acyl phosphate + holo-[ACP] [RHEA:42292]
